Organism: Lotus japonicus
Source: MapMan bin assignment (MapMan store resource 543)

Genes assigned to this bin (1):
- lotjagi3g1v0530500

MapMan bin: Cellular respiration > oxidative phosphorylation > NADH dehydrogenase complex > non-core modules > alpha subcomplex > component NDUFA2/B8
Identifier: 2.4.1.4.1.2
Parent bin: Cellular respiration > oxidative phosphorylation > NADH dehydrogenase complex > non-core modules > alpha subcomplex
